UDP-N-acetyl-alpha-D-glucosamine biosynthesis in Trinickia terrae

Class: Nucleotide-sugar biosynthesis. Proteins placed by automatic annotation (unreviewed entries).

Sub-pathway: UDP-N-acetyl-alpha-D-glucosamine from N-acetyl-alpha-D-glucosamine 1-phosphate
Step 1 of 1: UDP-N-acetylglucosamine diphosphorylase (EC 2.7.7.23); glucosamine-1-phosphate N-acetyltransferase (EC 2.3.1.157). Genes: glmU (FAZ69_32065, A0A4U1HBN1)
  N-acetyl-alpha-D-glucosamine 1-phosphate + UTP + H(+) = UDP-N-acetyl-alpha-D-glucosamine + diphosphate [RHEA:13509]
  alpha-D-glucosamine 1-phosphate + acetyl-CoA = N-acetyl-alpha-D-glucosamine 1-phosphate + CoA + H(+) [RHEA:13725]
